# Protein biosynthesis > organelle machinery > mitochondrial ribosome > large ribosomal subunit proteome > component mtRPL21

Organism: Oryza sativa ssp. japonica
Source: MapMan bin assignment (PLAZA 5.0)

Genes assigned to this bin (1):
- LOC4339580 (large ribosomal subunit protein bL21m)

Identifier: 17.7.1.1.20
Parent bin: Protein biosynthesis > organelle machinery > mitochondrial ribosome > large ribosomal subunit proteome
